AGORA2 Clostridium butyricum DKU 01: NAD metabolism
Organism: Clostridium butyricum DKU 01
18 reactions and 26 genes.

1. L-aspartate oxidase, EC 1.4.3.16
   L-aspartate + H2O + O2 → Hydrogen peroxide + Ammonium + Oxaloacetate  (cytosol)
   Genes: FF104_RS13965 [WP_002581172.1] or CBDKU1_RS11425

2. L-aspartate oxidase, EC 1.4.3.16
   L-aspartate + Fumarate → H+ + Iminoaspartate + Succinate  (cytosol)

3. quinolinate synthase, EC 4.1.99.-
   Dihydroxyacetone phosphate + Iminoaspartate → 2 H2O + phosphate + quinolinate(2-)  (cytosol)
   Genes: 1306409.3.2329.peg

4. Nicotinate-Nucleotide Diphosphorylase (Carboxylating), EC 2.4.2.19
   2 H+ + 5-Phospho-alpha-D-ribose 1-diphosphate + quinolinate(2-) → CO2 + Nicotinate D-ribonucleotide + Diphosphate  (cytosol)
   Genes: 1306409.3.2327.peg

5. Nicotinate-Nucleotide Adenylyltransferase, EC 2.7.7.1, 2.7.7.18
   ATP + H+ + Nicotinate D-ribonucleotide → Deamino-NAD+ + Diphosphate  (cytosol)
   Genes: 1306409.3.2599_4.peg

6. NAD synthase (nh3), EC 6.3.1.5, 6.3.5.1
   ATP + Deamino-NAD+ + Ammonium → AMP + H+ + NAD+ + Diphosphate  (cytosol)
   Genes: 1306409.3.2051.peg

7. NAD Synthase (Glutamine-Hydrolysing), EC 6.3.5.1
   ATP + Deamino-NAD+ + L-glutamine + H2O → AMP + L-glutamate + H+ + NAD+ + Diphosphate  (cytosol)
   Genes: CBDKU1_RS10065 or WP_003428503.1

8. Nicotinate-nucleotide dimethylbenzimidazole phosphoribosyltransferase, EC 2.4.2.21
   5,6-Dimethylbenzimidazole + Nicotinate D-ribonucleotide → N1-(5-Phospho-alpha-D-ribosyl)-5,6-dimethylbenzimidazole + H+ + Nicotinate  (cytosol)
   Genes: WP_003433277.1 or CBDKU1_RS19560

9. NAPRTase, EC 2.4.2.11
   H+ + Nicotinate + 5-Phospho-alpha-D-ribose 1-diphosphate → Nicotinate D-ribonucleotide + Diphosphate  (cytosol)
   Genes: FF104_RS12485 [WP_002580901.1] or CBDKU1_RS03265

10. Nicotinate D-Ribonucleotide Phosphohydrolase, EC 3.1.3.-, 3.1.3.5
   H2O + Nicotinate D-ribonucleotide → Nicotinate D-ribonucleoside + phosphate  (cytosol)
   Genes: CBDKU1_RS07870

11. nucleotide phosphatase, EC 2.4.2.1
   H+ + Nicotinate + alpha-D-Ribose 1-phosphate ⇌ Nicotinate D-ribonucleoside + phosphate  (cytosol)
   Genes: (CBDKU1_RS11260 or CBDKU1_RS02845 or CBDKU1_RS02880) or (WP_027634978.1 or FF104_RS13210 [WP_002581042.1] or deoD [WP_002581049.1] or WP_002581140.1)

12. L-aspartate oxidase, EC 1.4.3.16
   L-aspartate + O2 → Hydrogen peroxide + H+ + Iminoaspartate  (cytosol)
   Genes: 1306409.3.2328.peg

13. NAD Kinase, EC 2.7.1.23
   ATP + NAD+ → ADP + H+ + NADP+  (cytosol)
   Genes: CBDKU1_RS05065

14. NAD kinase (dTTP), EC 2.7.1.23
   dTTP + NAD+ → dTDP + H+ + NADP+  (cytosol)
   Genes: CBDKU1_RS05065

15. nicotinamide-nucleotide adenylyltransferase, EC 2.7.7.1, 2.7.7.18
   ATP + H+ + NMN → NAD+ + Diphosphate  (cytosol)
   Genes: WP_003423518.1 or CBDKU1_RS12755

16. NMN phosphatase, EC 3.1.3.2
   ADP + H+ + NMN → ATP + N-Ribosylnicotinamide  (cytosol)
   Genes: CBDKU1_RS09280

17. Purine-Nucleoside Phosphorylase, EC 2.4.2.-, 2.4.2.1
   phosphate + N-Ribosylnicotinamide ⇌ H+ + Nicotinamide + alpha-D-Ribose 1-phosphate  (cytosol)
   Genes: (CBDKU1_RS11260 or CBDKU1_RS02845 or CBDKU1_RS02880) or (WP_002581140.1 or deoD [WP_002581049.1] or FF104_RS13210 [WP_002581042.1] or WP_027634978.1)

18. nicotinamidase, EC 3.5.1.19
   H2O + Nicotinamide → Nicotinate + Ammonium  (cytosol)
   Genes: CBDKU1_RS05325

Genes: FF104_RS13965, CBDKU1_RS11425, 1306409.3.2328.peg, CBDKU1_RS05065, 1306409.3.2051.peg, CBDKU1_RS10065, WP_003428503.1, FF104_RS12485, CBDKU1_RS03265, WP_003423518.1, CBDKU1_RS12755, CBDKU1_RS09280, CBDKU1_RS05325, 1306409.3.2599_4.peg, WP_003433277.1, CBDKU1_RS19560, 1306409.3.2327.peg, CBDKU1_RS11260, CBDKU1_RS02845, CBDKU1_RS02880, WP_027634978.1, FF104_RS13210, deoD, WP_002581140.1, CBDKU1_RS07870, 1306409.3.2329.peg